Organism: Bacillus infantis NRRL B-14911. Proteins placed by automatic annotation (unreviewed entries).

Sub-pathway: (S)-lactate from pyruvate
Step 1 of 1: L-lactate dehydrogenase (EC 1.1.1.27). Genes: ldh (N288_02485, U5L738)
  (S)-lactate + NAD(+) = pyruvate + NADH + H(+) [RHEA:23444]

Pathway: pyruvate fermentation to lactate (fermentation) in Bacillus infantis NRRL B-14911.
